A KEGG organism pathway
Organism: Companilactobacillus heilongjiangensis (Prokaryotes > Bacteria > Bacilli > Companilactobacillus)
Derived from the reference map by orthology, which does not show that the pathway is active here.

Genes
- JP39_00520: hypothetical protein [K24915]
- JP39_04055: hypothetical protein [K24915]
- JP39_05260: hypothetical protein [K24915]
- JP39_03060: alpha-L-fucosidase [K01206; EC 3.2.1.51]
- JP39_03065: N(4)-(beta-N-acetylglucosaminyl)-L-asparaginase [K01444; EC 3.5.1.26]

Name of this pathway: Lysosome - Companilactobacillus heilongjiangensis
KEGG pathway lhi04142
Class: Cellular Processes > Transport and catabolism
